Thiamine diphosphate biosynthesis in Gordonibacter urolithinfaciens

Class: Cofactor biosynthesis. Proteins placed by automatic annotation (unreviewed entries).

Sub-pathway: 4-amino-2-methyl-5-diphosphomethylpyrimidine from 5-amino-1-(5-phospho-D-ribosyl)imidazole
Step 2 of 3: hydroxymethylpyrimidine kinase (EC 2.7.1.49); phosphooxymethylpyrimidine kinase (EC 2.7.4.7). Genes: thiD (GO738_11745, A0A6N8IJD0)
  4-amino-5-hydroxymethyl-2-methylpyrimidine + ATP = 4-amino-2-methyl-5-(phosphooxymethyl)pyrimidine + ADP + H(+) [RHEA:23096]
  4-amino-2-methyl-5-(phosphooxymethyl)pyrimidine + ATP = 4-amino-2-methyl-5-(diphosphooxymethyl)pyrimidine + ADP [RHEA:19893]

Sub-pathway: 4-methyl-5-(2-phosphoethyl)-thiazole from 5-(2-hydroxyethyl)-4-methylthiazole
Step 1 of 1: hydroxyethylthiazole kinase (EC 2.7.1.50). Genes: thiM (GO738_11735, A0A6N8IJA7)
  5-(2-hydroxyethyl)-4-methylthiazole + ATP = 4-methyl-5-(2-phosphooxyethyl)-thiazole + ADP + H(+) [RHEA:24212]

Sub-pathway: thiamine phosphate from 4-amino-2-methyl-5-diphosphomethylpyrimidine and 4-methyl-5-(2-phosphoethyl)-thiazole
Step 1 of 1: thiamine phosphate synthase (EC 2.5.1.3). Genes: thiE (GO738_11740, A0A6N8IKV1)
  4-methyl-5-(2-phosphooxyethyl)-thiazole + 4-amino-2-methyl-5-(diphosphooxymethyl)pyrimidine + H(+) = thiamine phosphate + diphosphate [RHEA:22328]
  2-(2-carboxy-4-methylthiazol-5-yl)ethyl phosphate + 4-amino-2-methyl-5-(diphosphooxymethyl)pyrimidine + 2 H(+) = thiamine phosphate + CO2 + diphosphate [RHEA:47848]
  2-[(2R,5Z)-2-carboxy-4-methylthiazol-5(2H)-ylidene]ethyl phosphate + 4-amino-2-methyl-5-(diphosphooxymethyl)pyrimidine + 2 H(+) = thiamine phosphate + CO2 + diphosphate [RHEA:47844]

Not placed at a step:
Member: tRNA uracil 4-sulfurtransferase (EC 2.8.1.4). Genes: thiI (GO738_12035, A0A6N8IJL3)
  [ThiI sulfur-carrier protein]-S-sulfanyl-L-cysteine + a uridine in tRNA + 2 reduced [2Fe-2S]-[ferredoxin] + ATP + H(+) = [ThiI sulfur-carrier protein]-L-cysteine + a 4-thiouridine in tRNA + 2 oxidized [2Fe-2S]-[ferredoxin] + AMP + diphosphate [RHEA:24176]
  [ThiS sulfur-carrier protein]-C-terminal Gly-Gly-AMP + S-sulfanyl-L-cysteinyl-[cysteine desulfurase] + AH2 = [ThiS sulfur-carrier protein]-C-terminal-Gly-aminoethanethioate + L-cysteinyl-[cysteine desulfurase] + A + AMP + 2 H(+) [RHEA:43340]
Member: phosphomethylpyrimidine synthase (EC 4.1.99.17). Genes: thiC (GO738_11730, A0A6N8IJJ0)
  5-amino-1-(5-phospho-beta-D-ribosyl)imidazole + S-adenosyl-L-methionine = 4-amino-2-methyl-5-(phosphooxymethyl)pyrimidine + CO + 5'-deoxyadenosine + formate + L-methionine + 3 H(+) [RHEA:24840]
